# Endocytosis - Patiria miniata (bat star)
KEGG pathway pmin04144
Organism: Patiria miniata (bat star) (Eukaryotes > Animals > other Deuterostomes > Echinoderms)
Projected from a reference pathway through KEGG orthologs, so not all of it need apply to this organism.
Only part of this genome's gene assignments is listed here.
Class: Cellular Processes > Transport and catabolism

Genes:
cdc42 (119732634): cell division control protein 42 [K04393]
119736920: Ras homolog gene family, member A [K04513]
cltc (119742568): clathrin heavy chain [K04646]
119738485: actin related protein 2/3 complex, subunit 4 [K05755]
119737654: actin related protein 2/3 complex, subunit 1A/1B [K05757]
prkci (119732140): atypical protein kinase C iota type [K06069; EC 2.7.11.13]
119721971: Ras-related protein Rab-5B [K07888]
rab7a (119731566): Ras-related protein Rab-7A [K07897; EC 3.6.5.2]
119729699: Ras-related protein Rab-8A [K07901]
119719506: ADP-ribosylation factor 1/2 [K07937]
119726741: ADP-ribosylation factor 4 [K07939]
119725648: ADP-ribosylation factor 6 [K07941]
capzb (119731763): F-actin-capping protein subunit beta [K10365]
119734213: endophilin-B1 [K11248]
ap2m1 (119732615): AP-2 complex subunit mu-1 [K11826]
119720820: AP-2 complex subunit sigma-1 [K11827]
119721220: charged multivesicular body protein 2A [K12191]
119729644: Rab GTPase-binding effector protein 1 [K12480]
119732432: RUN and FYVE domain-containing protein 1/2 [K12482]
119732230: Arf-GAP with coiled-coil, ANK repeat and PH domain-containing protein [K12489]
119726495: WASH complex subunit 4 [K18465]
119725677: vacuolar protein sorting-associated protein 26A/B [K18466]
vps35 (119737645): vacuolar protein sorting-associated protein 35 [K18468]
119741008: actin-related protein 3 [K18584]
spg21 (119746153): maspardin [K19367]
